Peptidoglycan biosynthesis in Eikenella longinqua

Class: Cell wall biogenesis. Proteins placed by automatic annotation (unreviewed entries).

Member: D-alanine--D-alanine ligase (EC 6.3.2.4). Genes: ddl (A7P95_02455, A0A1A9S0R2)
  2 D-alanine + ATP = D-alanyl-D-alanine + ADP + phosphate + H(+) [RHEA:11224]
Member: UDP-N-acetylmuramate dehydrogenase (EC 1.3.1.98). Genes: murB (A7P95_10530, A0A1A9RW69)
  UDP-N-acetyl-alpha-D-muramate + NADP(+) = UDP-N-acetyl-3-O-(1-carboxyvinyl)-alpha-D-glucosamine + NADPH + H(+) [RHEA:12248]
Member: glutamate racemase (EC 5.1.1.3). Genes: murI (A7P95_05485, A0A1A9RWF4)
  L-glutamate = D-glutamate [RHEA:12813]
Member: UDP-N-acetylmuramoyl-L-alanine--D-glutamate ligase (EC 6.3.2.9). Genes: murD (A7P95_02425, A0A1A9S2L5)
  UDP-N-acetyl-alpha-D-muramoyl-L-alanine + D-glutamate + ATP = UDP-N-acetyl-alpha-D-muramoyl-L-alanyl-D-glutamate + ADP + phosphate + H(+) [RHEA:16429]
Member: UDP-N-acetylglucosamine 1-carboxyvinyltransferase (EC 2.5.1.7). Genes: murA (A7P95_07465, A0A1A9RV45)
  phosphoenolpyruvate + UDP-N-acetyl-alpha-D-glucosamine = UDP-N-acetyl-3-O-(1-carboxyvinyl)-alpha-D-glucosamine + phosphate [RHEA:18681]
Member: UDP-N-acetylmuramate--L-alanine ligase (EC 6.3.2.8). Genes: murC (A7P95_02445, A0A1A9S1J9)
  UDP-N-acetyl-alpha-D-muramate + L-alanine + ATP = UDP-N-acetyl-alpha-D-muramoyl-L-alanine + ADP + phosphate + H(+) [RHEA:23372]
Member: UDP-N-acetylmuramoyl-L-alanyl-D-glutamate--2,6-diaminopimelate ligase (EC 6.3.2.13). Genes: murE (A7P95_02405, A0A1A9S2H9)
  UDP-N-acetyl-alpha-D-muramoyl-L-alanyl-D-glutamate + meso-2,6-diaminopimelate + ATP = UDP-N-acetyl-alpha-D-muramoyl-L-alanyl-gamma-D-glutamyl-meso-2,6-diaminopimelate + ADP + phosphate + H(+) [RHEA:23676]
Member: peptidoglycan glycosyltransferase (EC 2.4.99.28). Genes: A7P95_06375 (A0A1A9RXI6), mtgA (A7P95_03190, A0A1A9RZC5), ftsW (A7P95_02430, A0A1A9S1P8), mrdB (A7P95_01155, A0A1A9S218)
  [GlcNAc-(1->4)-Mur2Ac(oyl-L-Ala-gamma-D-Glu-L-Lys-D-Ala-D-Ala)](n)-di-trans,octa-cis-undecaprenyl diphosphate + beta-D-GlcNAc-(1->4)-Mur2Ac(oyl-L-Ala-gamma-D-Glu-L-Lys-D-Ala-D-Ala)-di-trans,octa-cis-undecaprenyl diphosphate = [GlcNAc-(1->4)-Mur2Ac(oyl-L-Ala-gamma-D-Glu-L-Lys-D-Ala-D-Ala)](n+1)-di-trans,octa-cis-undecaprenyl diphosphate + di-trans,octa-cis-undecaprenyl diphosphate + H(+) [RHEA:23708]
Member: UDP-N-acetylmuramoyl-tripeptide--D-alanyl-D-alanine ligase (EC 6.3.2.10). Genes: murF (A7P95_02410, A0A1A9S219)
  D-alanyl-D-alanine + UDP-N-acetyl-alpha-D-muramoyl-L-alanyl-gamma-D-glutamyl-meso-2,6-diaminopimelate + ATP = UDP-N-acetyl-alpha-D-muramoyl-L-alanyl-gamma-D-glutamyl-meso-2,6-diaminopimeloyl-D-alanyl-D-alanine + ADP + phosphate + H(+) [RHEA:28374]
Member: phospho-N-acetylmuramoyl-pentapeptide-transferase (EC 2.7.8.13). Genes: mraY (A7P95_02415, A0A1A9S183)
  UDP-N-acetyl-alpha-D-muramoyl-L-alanyl-gamma-D-glutamyl-meso-2,6-diaminopimeloyl-D-alanyl-D-alanine + di-trans,octa-cis-undecaprenyl phosphate = di-trans,octa-cis-undecaprenyl diphospho-N-acetyl-alpha-D-muramoyl-L-alanyl-D-glutamyl-meso-2,6-diaminopimeloyl-D-alanyl-D-alanine + UMP [RHEA:28386]
Member: undecaprenyldiphospho-muramoylpentapeptide beta-N-acetylglucosaminyltransferase (EC 2.4.1.227). Genes: murG (A7P95_02435, A0A1A9S2X1)
  di-trans,octa-cis-undecaprenyl diphospho-N-acetyl-alpha-D-muramoyl-L-alanyl-D-glutamyl-meso-2,6-diaminopimeloyl-D-alanyl-D-alanine + UDP-N-acetyl-alpha-D-glucosamine = di-trans,octa-cis-undecaprenyl diphospho-[N-acetyl-alpha-D-glucosaminyl-(1->4)]-N-acetyl-alpha-D-muramoyl-L-alanyl-D-glutamyl-meso-2,6-diaminopimeloyl-D-alanyl-D-alanine + UDP + H(+) [RHEA:31227]
Other members. Genes: A7P95_07940 (A0A1A9RVP0), A7P95_09850 (A0A1A9RW29), murJ (A7P95_07000, A0A1A9RXG8), mrdA (A7P95_01160, A0A1A9S139), ftsI (A7P95_02400, A0A1A9S254)
